Receptor: STAB2
Organism: Sus scrofa

Ligands in cell-cell communication lists:
- POSTN: listed by ConnectomeDB2025; inferred from the human pair; PMID 36325910
- RELN: listed by ConnectomeDB2025; inferred from the human pair; PMID 36325910
- TGFBI (Transforming growth factor-beta-induced protein ig-h3): listed by ConnectomeDB2025; inferred from the human pair; PMID 36325910
- VWF (von Willebrand factor (Fragment)): listed by ConnectomeDB2025; inferred from the human pair; PMID 30124466